RNA biosynthesis > transcriptional regulation > Homeobox  transcription factor superfamily > transcription factor (HD-ZIP IV)
Carica papaya, MapMan bin assignment (PLAZA 5.0)

Identifier: 15.5.3.3
Parent bin: RNA biosynthesis > transcriptional regulation > Homeobox  transcription factor superfamily

Genes assigned to this bin (13):
Cpa.g.sc98.6, Cpa.g.sc107.25, Cpa.g.sc97.47, Cpa.g.sc8.222, Cpa.g.sc178.20, Cpa.g.sc7.137, Cpa.g.sc90.5, Cpa.g.sc18.215, Cpa.g.sc198.17, Cpa.g.sc87.20, Cpa.g.sc178.17, Cpa.g.sc178.19, Cpa.g.sc8.223
